Organism: Lactuca sativa
Source: MapMan bin assignment (PLAZA 5.0)

Genes assigned to this bin (1):
- Lsat_1_v5_gn_8_1020

MapMan bin: Lipid metabolism > lipid trafficking > peroxisomal fatty acid transporter (PXA1)
Identifier: 5.8.4
Parent bin: Lipid metabolism > lipid trafficking
